Urea cycle in Bacillus infantis NRRL B-14911

Class: Nitrogen metabolism. Proteins placed by automatic annotation (unreviewed entries).

Sub-pathway: L-ornithine and urea from L-arginine
Step 1 of 1: arginase (EC 3.5.3.1). Genes: N288_01030 (U5L6E1)
  L-arginine + H2O = urea + L-ornithine [RHEA:20569]
